Pathway: Nucleotide excision repair - Dysgonomonas sp. HDW5A
KEGG pathway dys03420
Organism: Dysgonomonas sp. HDW5A (Prokaryotes > Bacteria > Bacteroidota > Dysgonomonas)
Projected from a reference pathway through KEGG orthologs, so not all of it need apply to this organism.
Class: Genetic Information Processing > Replication and repair

Nucleotide excision repair (NER) is a mechanism to recognize and repair bulky DNA damage caused by compounds, environmental carcinogens, and exposure to UV-light. In humans hereditary defects in the NER pathway are linked to at least three diseases: xeroderma pigmentosum (XP), Cockayne syndrome (CS), and trichothiodystrophy (TTD). The repair of damaged DNA involves at least 30 polypeptides within two different sub-pathways of NER known as transcription-coupled repair (TCR-NER) and global genome repair (GGR-NER). TCR refers to the expedited repair of lesions located in the actively transcribed strand of genes by RNA polymerase II (RNAP II). In GGR-NER the first step of damage recognition involves XPC-hHR23B complex together with XPE complex (in prokaryotes, uvrAB complex). The following steps of GGR-NER and TCR-NER are similar.

## Genes
mfd (G7050_14940): transcription-repair coupling factor [K03723; EC 5.6.2.4]
uvrA (G7050_00755): excinuclease ABC subunit UvrA [K03701]
uvrA (G7050_07680): excinuclease ABC subunit UvrA [K03701]
uvrB (G7050_05715): excinuclease ABC subunit UvrB [K03702]
uvrC (G7050_06945): excinuclease ABC subunit UvrC [K03703]
G7050_03310: UvrD-helicase domain-containing protein [K03657; EC 5.6.2.4]
polA (G7050_06910): DNA polymerase I [K02335; EC 2.7.7.7]
ligA (G7050_02125): NAD-dependent DNA ligase LigA [K01972; EC 6.5.1.2]
